# Neuroactive ligand signaling - Akanthomyces muscarius
KEGG pathway amus04082
Organism: Akanthomyces muscarius (Eukaryotes > Fungi > Ascomycetes > Sordariomycetes)
The steps and any description are KEGG's general ones. This genome's genes are matched to them by orthology.
Class: Environmental Information Processing > Signaling molecules and interaction

Genes
* LMH87_012252: hypothetical protein [K02677; EC 2.7.11.13]
